Butanoate metabolism in Tumebacillus flagellatus

Class: Lipid metabolism. Proteins placed by automatic annotation (unreviewed entries).

Other members. Genes: EL26_06040 (A0A074LQ98), EL26_10590 (A0A074LU35)
